Molybdopterin biosynthesis in Geodermatophilaceae bacterium NBWT11

Genome GCA_014218215.1 (Actinomycetota); 10 of 12 orthologous groups present.

- ModA, ABC-type molybdate transport system, periplasmic component (COG0725): F1C76_09165 (QNG36741.1, 267 aa), F1C76_19985 (QNG38523.1, 270 aa)
- ModB, ABC-type molybdate transport system, permease component (COG4149): F1C76_09160 (QNG36740.1, 281 aa)
- MoaA, GTP 3',8-cyclase MoaA (COG2896; EC 4.1.99.22): F1C76_09100 (QNG39122.1, 336 aa)
  GTP + AH2 + S-adenosyl-L-methionine = (8S)-3',8-cyclo-7,8-dihydroguanosine 5'-triphosphate + 5'-deoxyadenosine + L-methionine + A + H(+)
- MoaC, Molybdenum cofactor biosynthesis enzyme MoaC (COG0315; EC 4.6.1.17): F1C76_05390 (QNG39030.1, 141 aa)
  (8S)-3',8-cyclo-7,8-dihydroguanosine 5'-triphosphate = cyclic pyranopterin phosphate + diphosphate
- MoaE, Molybdopterin synthase catalytic subunit MoaE (COG0314; EC 2.8.1.12): F1C76_09135 (QNG39124.1, 135 aa)
  2 [molybdopterin-synthase sulfur-carrier protein]-C-terminal-Gly-aminoethanethioate + cyclic pyranopterin phosphate + H2O = molybdopterin + 2 [molybdopterin-synthase sulfur-carrier protein]-C-terminal Gly-Gly + 2 H(+)
- MoaD, Molybdopterin synthase sulfur carrier subunit MoaD (COG1977; EC 2.8.1.12): F1C76_09105 (QNG36731.1, 80 aa), F1C76_16360 (QNG37944.1, 91 aa)
  2 [molybdopterin-synthase sulfur-carrier protein]-C-terminal-Gly-aminoethanethioate + cyclic pyranopterin phosphate + H2O = molybdopterin + 2 [molybdopterin-synthase sulfur-carrier protein]-C-terminal Gly-Gly + 2 H(+)
- MobA, Molybdopterin-guanine dinucleotide biosynthesis protein A (COG0746; EC 2.7.7.77): F1C76_05405 (QNG36099.1, 199 aa)
  Mo-molybdopterin + GTP + H(+) = Mo-molybdopterin guanine dinucleotide + diphosphate
- ThiF, Molybdopterin biosynthesis adenylyltransferase (COG0476; EC 2.7.7.80): F1C76_04400 (QNG35930.1, 363 aa), F1C76_04505 (QNG35946.1, 386 aa)
  [molybdopterin-synthase sulfur-carrier protein]-C-terminal Gly-Gly + ATP + H(+) = [molybdopterin-synthase sulfur-carrier protein]-C-terminal Gly-Gly-AMP + diphosphate
- MoeA, Molybdopterin Mo-transferase (COG0303; EC 2.10.1.1): F1C76_05385 (QNG36096.1, 401 aa), F1C76_14210 (QNG39251.1, 410 aa)
  adenylyl-molybdopterin + molybdate = Mo-molybdopterin + AMP + H(+)
- MoaB, Molybdopterin adenylyltransferase MoaB/MogA (COG0521; EC 2.7.7.75): F1C76_05395 (QNG36097.1, 162 aa)
  molybdopterin + ATP + H(+) = adenylyl-molybdopterin + diphosphate
Not found in this genome: ModC (COG4148), MobB (COG1763)
